Peptidoglycan biosynthesis in unclassified Parabacteroides (metagenomic species pangenome msp_0590)
Subsystem of Gut microbiome atlas model msp_0590, a genome-scale metabolic model of unclassified Parabacteroides (metagenomic species pangenome msp_0590). It holds 7 reactions.
The model file names no subsystems; reactions are grouped by the subsystem or pathway that their identifiers have in BiGG, VMH, KEGG or MetaCyc, so a group may be only a fragment of its pathway.

reaction | equation | compartment | EC | gene rule | PMID
Undecaprenyl-diphosphate phosphohydrolase | H2O + Bactoprenyl diphosphate => Phosphate + H+ + Undecaprenylphosphate | cytosol | 3.6.1.27 | - | -
UDPMurAc(oyl-L-Ala-D-gamma-Glu-L-Lys-D-Ala-D-Ala):undecaprenyl- | Undecaprenylphosphate + UDP-N-acetylmuramoyl-L-alanyl-D-glutamyl-6-carboxy-L-lysyl-D-alanyl- D-alanine <=> UMP + Undecaprenyl-diphospho-N-acetylmuramoyl-L-alanyl-D-glutamyl-meso-2-6-diaminopimeloyl-D-alanyl-D-alanine | cytosol | 2.7.8.13 | - | -
UDP-N-acetylglucosamine-N-acetylmuramyl-(pentapeptide)pyrophosphoryl-undecaprenol N-acetylglucosamine transferase | UDP-N-acetylglucosamine + Undecaprenyl-diphospho-N-acetylmuramoyl-L-alanyl-D-glutamyl-meso-2-6-diaminopimeloyl-D-alanyl-D-alanine <=> UDP + Undecaprenyl-diphospho-N-acetylmuramoyl--N-acetylglucosamine-L-ala-D-glu-meso-2-6-diaminopimeloyl-D-ala-D-ala | cytosol | 2.4.1.227 | - | -
UDP-N-acetylglucosamine-N-acetylmuramyl-(pentapeptide)pyrophosphoryl-undecaprenol N-acetylglucosamine transferase | UDP-N-acetylglucosamine + MurAc(oyl-L-Ala-D-gamma-Glu-L-Lys-D-Ala-D-Ala)-diphospho- undecaprenol <=> UDP + Undecaprenyl-diphospho-N-acetylmuramoyl-(N-acetylglucosamine)-L-alanyl-gamma-D-glutamyl-L-lysyl-D-alanyl-D-alanine | cytosol | 2.4.1.227 | - | -
Undecaprenyl-diphospho-N-acetylmuramoyl-(N-acetylglucosamine)- | ATP + NH3 + Undecaprenyl-diphospho-N-acetylmuramoyl-(N-acetylglucosamine)-L-alanyl-gamma-D-glutamyl-L-lysyl-D-alanyl-D-alanine => ADP + Phosphate + H+ + Undecaprenyl-diphospho-N-acetylmuramoyl-(N-acetylglucosamine)-L-alanyl-D-isoglutaminyl-L-lysyl-D-alanyl-D-alanine | cytosol | 6.3.1.2 | - | -
glycyl-tRNA:undecaprenyl-diphospho-N-acetylmuramoyl-(N-acetylglucosamine)-L-alanyl-D-isoglutaminyl-L-lysyl-D-alanyl-D-alanine N6-glycyltransferase | Undecaprenyl-diphospho-N-acetylmuramoyl-(N-acetylglucosamine)-L-alanyl-D-isoglutaminyl-L-lysyl-D-alanyl-D-alanine + Glycyl-tRNA(Gly) <=> tRNA(Gly) + Und-PP-MurNAc-(GlcNAc)-L-Ala-D-isoglutaminyl-L-Lys-(Gly)-D-Ala-D-Ala | cytosol | 2.3.2.- | - | -
glycyl-tRNA:undecaprenyl-diphospho-N-acetylmuramoyl-(N-acetylglucosamine)-L-alanyl-D-isoglutaminyl-L-lysyl-(glycyl)-D-alanyl-D-alanine glycyltransferase | 2 Glycyl-tRNA(Gly) + Und-PP-MurNAc-(GlcNAc)-L-Ala-D-isoglutaminyl-L-Lys-(Gly)-D-Ala-D-Ala <=> 2 tRNA(Gly) + Und-PP-MurNAc-(GlcNAc)-L-Ala-D-isoglutaminyl-L-Lys-(Gly)3-D-Ala-D-Ala | cytosol | 2.3.2.- | - | -